Cancer pathways
Mus musculus pathway, WikiPathways WP5434
This pathway was inferred from Homo sapiens pathway WP5434.gpml (WP5434_r142317) with a 96.0% conversion rate.
Classified as: cancer; cancer pathway; altered signaling pathway

This pathway is based on Pathways in Cancer from KEGG. It represents a combination of pathways affected in various cancers. Interactions depicted in orange are interrupted or disturbed by mutations in related genes.

How the pathway is wired:
- (Tgfb1, Tgfb2, Tgfb3) binds Tgfbr1:Tgfbr2 complex
- Tgfbr1:Tgfbr2 complex modifies (Smad2, Smad3)
- (Smad2, Smad3) -> Insesitivity to anti-growth signals [nucleus] (transcription/translation) (inhibited by (Mecom, Runx1), (Ctbp1, Hdac1, Hdac2, Ctbp2); dashed line)
- (Dll3, Dll4, Dll1) binds (Notch1, Notch2, Notch3, NOTCH4)
- (Notch1, Notch2, Notch3, NOTCH4) -> (Hey1, Hes1, Erbb2, Flt4, Hes5, Hey2, Heyl) (transcription/translation)
- (Hey1, Hes1, Erbb2, Flt4, Hes5, Hey2, Heyl) leads to Sustained angiogenesis [nucleus] (dashed line)
- (Estradiol, Dehydroepiandrosterone, Progesterone, Flutamide, Androstenedione, Cortisol, Cortisone) binds Hsp90aa1:Ar:Hsp90ab1:Hsp90b1 complex
- Hsp90aa1:Ar:Hsp90ab1:Hsp90b1 complex leads to Ar
- Ar leads to Klk1b21 [nucleus]
- Klk1b21 [nucleus] leads to Proliferation [nucleus] (dashed line)
- (Jag1, Jag2) binds (Notch1, Notch2, Notch3, NOTCH4)
- Fasl binds Fas
- Fas leads to Fadd
- Fadd leads to Casp8
- Casp8 leads to Bid
- Bid leads to Mitochondria
- Mitochondria leads to Cycs
- Cycs leads to Casp9
- Casp9 leads to (Casp3, Casp7)
- Shh -- Cholesterol
- Shh inhibits Ptch1
- Ptch1 inhibits Smo
- Smo leads to Sufu
- Carcinogens -> Genomic damage [nucleus] (transcription/translation) (inhibited by Gstp2; dashed line)
- Dihydrotestosterone binds Hsp90aa1:Ar:Hsp90ab1:Hsp90b1 complex
- Testosterone binds Hsp90aa1:Ar:Hsp90ab1:Hsp90b1 complex
- (Hydroperoxyl radical, Superoxide, Nitric oxide, Acrolein, Hydrogen peroxide, Hydroxyl radical, 4-HNE) inhibits Keap1
- Keap1 inhibits Nfe2l2
- Nfe2l2 -> (Txnrd1, Nqo1, Hmox1, Txnrd2, Txnrd3, Gsto2, Gsta3, GSTA1, GSTA2, GSTA3, GSTA4, Gstm3, Gstm7, Gstm5, Gstm4, GSTM5, Gstp2, GSTT1, Gstt2, Mgst1, Mgst2, Mgst3, Gsto1) (transcription/translation)
- (Txnrd1, Nqo1, Hmox1, Txnrd2, Txnrd3, Gsto2, Gsta3, GSTA1, GSTA2, GSTA3, GSTA4, Gstm3, Gstm7, Gstm5, Gstm4, GSTM5, Gstp2, GSTT1, Gstt2, Mgst1, Mgst2, Mgst3, Gsto1) leads to Evaiding apoptosis [nucleus] (dashed line)
- Vhl:Rbx1:Eloc:Elobl:Cul2 complex inhibits (Epas1, Hif1a)
- (Epas1, Hif1a) -> (Vegfd, Tgfb1, Tgfa, Slc2a1, Pdgfb, Vegfa, Vegfb, Vegfc, Tgfb2, Tgfb3) (transcription/translation) (with (Arnt, Arnt2), (Crebbp, Ep300))
- fumarate inhibits (Egln2, EGLN1, Egln3)
- fumarate is converted to Malate
- (Egln2, EGLN1, Egln3) inhibits (Epas1, Hif1a)
- Microtubule -- Kif7
- Kif7:Sufu:Gli1:Gli2:Gli3 complex leads to (Gli1, Gli2, Gli3)
- (Gli1, Gli2, Gli3) -> (Ptch1, Hhip, Bmp2, Bmp4, Gli1, Ptch2, Wnt16, Wnt4, Wnt1, Wnt2, Wnt3, Wnt5a, Wnt6, Wnt7a, Wnt7b, Wnt8a, Wnt8b, Wnt10b, Wnt11, Wnt2b, Wnt9a, Wnt9b, Wnt10a, Wnt5b, Wnt3a) (transcription/translation)
- (Ptch1, Hhip, Bmp2, Bmp4, Gli1, Ptch2, Wnt16, Wnt4, Wnt1, Wnt2, Wnt3, Wnt5a, Wnt6, Wnt7a, Wnt7b, Wnt8a, Wnt8b, Wnt10b, Wnt11, Wnt2b, Wnt9a, Wnt9b, Wnt10a, Wnt5b, Wnt3a) leads to Proliferation [nucleus] (dashed line)
- Smad4 -- (Smad2, Smad3)
- (Apaf1, Cycs) leads to Evaiding apoptosis [nucleus] (dashed line)
- (Pmaip1, Bcl2l11, Bbc3, Bad) inhibits (Bcl2l1, Bcl2)
- (Bcl2l1, Bcl2) inhibits Mitochondria
- Casp3 leads to Dcc
- Dcc leads to (Appl1, Casp9)
- (Appl1, Casp9) leads to Casp3
- Casp3 leads to Evaiding apoptosis [nucleus] (dashed line)
- (Mecom, Runx1) leads to (Ctbp1, Hdac1, Hdac2, Ctbp2)
- (Rad51, Brca2) leads to DNA [nucleus]
- DNA [nucleus] leads to Tgfbr2 [nucleus]
- DNA [nucleus] leads to (Msh3, Msh6)
- DNA [nucleus] leads to Bax [nucleus]
- Tgfbr2 [nucleus] leads to Tgfbr2 (dashed line)
- Bax [nucleus] leads to Mitochondria
- Bax [nucleus] leads to Genomic instability [nucleus] (dashed line)
- (Msh2, Mlh1) leads to DNA [nucleus]
- Ctnnb1 leads to Ctnnb1:Ctnna1:Cdh1:Ctnna3:Ctnna2 complex (dashed line)
- Ctnnb1 leads to Ctnnb1 {P} (dashed line)
- Ctnnb1 {P} leads to (Lef1, Tcf7, Tcf7l2, Tcf7l1)
- (Lef1, Tcf7, Tcf7l2, Tcf7l1) -> Birc5 [nucleus] (transcription/translation)
- (Lef1, Tcf7, Tcf7l2, Tcf7l1) -> (Myc, Ccnd1) (transcription/translation)
- Birc5 [nucleus] leads to Evaiding apoptosis [nucleus] (dashed line)
- (Myc, Ccnd1) leads to Proliferation [nucleus] (dashed line)
- (Wnt16, Wnt4, Wnt1, Wnt2, Wnt3, Wnt5a, Wnt6, Wnt7a, Wnt7b, Wnt8a, Wnt8b, Wnt10b, Wnt11, Wnt2b, Wnt9a, Wnt9b, Wnt10a, Wnt5b, Wnt3a) binds (Lrp5, Lrp6, Fzd10, Fzd2, Fzd5, Fzd3, Fzd1, Fzd4, Fzd6, Fzd7, Fzd8, Fzd9)
- (Lrp5, Lrp6, Fzd10, Fzd2, Fzd5, Fzd3, Fzd1, Fzd4, Fzd6, Fzd7, Fzd8, Fzd9) leads to Peg12:Dvl1:Frat2:Dvl2:Dvl3 complex
- Peg12:Dvl1:Frat2:Dvl2:Dvl3 complex inhibits Gsk3b {P}
- Gsk3b {P} inhibits Ctnnb1 {P}
- DNA damage [nucleus] leads to Trp53 [nucleus] (dashed line)
- Trp53 [nucleus] -> (Polk, Gadd45g, Ddb2, Bax, Bak1, Gadd45b, Gadd45a) (transcription/translation)
- Trp53 [nucleus] -> Cdkn1a [nucleus] (transcription/translation)
- (Polk, Gadd45g, Ddb2, Bax, Bak1, Gadd45b, Gadd45a) leads to Genomic instability [nucleus] (dashed line)
- (Polk, Gadd45g, Ddb2, Bax, Bak1, Gadd45b, Gadd45a) leads to Evaiding apoptosis [nucleus] (dashed line)
- (Polk, Gadd45g, Ddb2, Bax, Bak1, Gadd45b, Gadd45a) leads to Proliferation [nucleus] (dashed line)
- Cdkn1a [nucleus] inhibits Cdk4:Ccnd1:Cdk6:Ccnd2:Ccnd3 complex
- Cdk4:Ccnd1:Cdk6:Ccnd2:Ccnd3 complex stimulates Rb1 {P} [nucleus]
- Rb1 {P} [nucleus] leads to (E2f1, E2f2, E2f3)
- (E2f1, E2f2, E2f3) -> Proliferation [nucleus] (transcription/translation) (dashed line)
- Mitf [nucleus] leads to Resistance to chemotherapy [nucleus] (dashed line)
- CDKN2A [nucleus] inhibits Mdm2 [nucleus]
- Mdm2 [nucleus] inhibits Trp53 [nucleus]
- DNA [nucleus] is converted to Telomeric DNA repeats [nucleus] + Immortality [nucleus] (promoted by Tert:TERC complex)
- Agt binds (Lpar6, Agtr1a, Lpar1, F2r, Lpar2, Lpar3, Lpar4, Lpar5, F2rl3)
- (Lpar6, Agtr1a, Lpar1, F2r, Lpar2, Lpar3, Lpar4, Lpar5, F2rl3) leads to (Gna13, Gna12)
- (Gna13, Gna12) leads to (Arhgef12, Arhgef11, Arhgef1, Plekhg5)
- (Arhgef12, Arhgef11, Arhgef1, Plekhg5) leads to Rhoa
- Rhoa leads to (Rock1, Rock2)
- (Rock1, Rock2) leads to Tissue invasion and metastasis (dashed line)
- Cxcl12 binds Cxcr4
- Cxcr4 leads to (Gnai1, Gnai2, Gnai3)
- (Gnai1, Gnai2, Gnai3) leads to Rhoa
- (Gnai1, Gnai2, Gnai3) inhibits (Adcy1, Adcy2, Adcy3, Adcy4, Adcy5, Adcy6, Adcy7, Adcy8, Adcy9)
- (Adcy1, Adcy2, Adcy3, Adcy4, Adcy5, Adcy6, Adcy7, Adcy8, Adcy9) leads to cAMP
- cAMP leads to (Prkaca, Prkacb, PRKACG)
- (Prkaca, Prkacb, PRKACG) leads to Axin1:Ctnnb1 {P}:Apc2:Gsk3b {P}:Axin2:Apc complex
- PGE2 binds (Ptger1, Ptger2, Ptger3, Ptger4)
- (Ptger1, Ptger2, Ptger3, Ptger4) leads to Gnas
- (Ptger1, Ptger2, Ptger3, Ptger4) leads to (Gnb5, Gnb1, Gnb2, Gnb3, Gng3, Gng4, GNG5, Gng7, Gng10, Gng11, Gngt1, Gngt2, Gng13, Gng2, Gng12, Gng8, Gnb4)
- Gnas leads to (Adcy1, Adcy2, Adcy3, Adcy4, Adcy5, Adcy6, Adcy7, Adcy8, Adcy9)
- (Gnb5, Gnb1, Gnb2, Gnb3, Gng3, Gng4, GNG5, Gng7, Gng10, Gng11, Gngt1, Gngt2, Gng13, Gng2, Gng12, Gng8, Gnb4) leads to (Pik3ca, Pik3cb, Pik3cd, Pik3r1, Pik3r2, Pik3r3)
- (Pik3ca, Pik3cb, Pik3cd, Pik3r1, Pik3r2, Pik3r3) leads to PIP3
- PIP3 leads to (Akt1, Akt2, Akt3)
- (Akt1, Akt2, Akt3) inhibits Gsk3b {P}
- (Akt1, Akt2, Akt3) stimulates (Chuk {P}, Ikbkb {P}, Ikbkg {P})
- (Akt1, Akt2, Akt3) stimulates Mtor {P}
- (Akt1, Akt2, Akt3) inhibits Casp9 {P}
- (Akt1, Akt2, Akt3) inhibits Bad {P}
- (Akt1, Akt2, Akt3) inhibits Foxo1 {P}
- (Akt1, Akt2, Akt3) stimulates Mdm2 {P}
- (Akt1, Akt2, Akt3) inhibits Cdkn1b {P}
- (Akt1, Akt2, Akt3) inhibits Cdkn1a {P}
- (Chuk {P}, Ikbkb {P}, Ikbkg {P}) stimulates Nfkbia {P}
- Nfkbia {P} leads to (Nfkb1, Nfkb2, Rela)
- (Nfkb1, Nfkb2, Rela) -> (Ptgs2, Nos2) (transcription/translation)
- (Ptgs2, Nos2) leads to Sustained angiogenesis [nucleus] (dashed line)
- Mtor {P} stimulates (Rps6kb1 {P}, Rps6kb2 {P})
- Casp9 {P} leads to Evaiding apoptosis [nucleus] (dashed line)
- Bad {P} inhibits Bcl2l1
- Bcl2l1 leads to Evaiding apoptosis [nucleus] (dashed line)
- Foxo1 {P} leads to Evaiding apoptosis [nucleus] (dashed line)
- Mdm2 {P} inhibits Trp53 [nucleus]
- Trp53 [nucleus] leads to Evaiding apoptosis [nucleus] (dashed line)
- Cdkn1b {P} leads to Proliferation [nucleus] (dashed line)
- Cdkn1a {P} leads to Proliferation [nucleus] (dashed line)
- CDKN2A [nucleus] inhibits Cdk4:Ccnd1:Cdk6:Ccnd2:Ccnd3 complex
- (Lamc3, Col4a1, Col4a2, Col4a3, Col4a4, Col4a5, Col4a6, LAMB4, Fn1, Lama1, Lama2, Lama3, Lama4, Lama5, Lamb1, Lamb2, Lamb3, Lamc1, Lamc2) binds (Itgb1, Itga6, Itga2, Itga2b, Itga3, Itgav)
- (Itgb1, Itga6, Itga2, Itga2b, Itga3, Itgav) leads to Ptk2
- Ptk2 leads to (Pik3ca, Pik3cb, Pik3cd, Pik3r1, Pik3r2, Pik3r3)
- Myc:Max complex inhibits Zbtb17 [nucleus]
- Myc:Max complex -> Cdk4:Ccnd1:Cdk6:Ccnd2:Ccnd3 complex (transcription/translation)
- Myc:Max complex -> Cks1b (transcription/translation)
- Zbtb17 [nucleus] -> Cdkn2b [nucleus] (transcription/translation)
- Cdkn2b [nucleus] inhibits Cdk4:Ccnd1:Cdk6:Ccnd2:Ccnd3 complex
- Cks1b leads to Skp2:Skp1:Rbx1:Cul1 complex
- Skp2:Skp1:Rbx1:Cul1 complex inhibits Cdkn1b [nucleus]
- Cdkn1b [nucleus] inhibits Cdk2 [nucleus]
- Nkx3-1 inhibits (Akt1, Akt2, Akt3) (dashed line)
- (Traf1, Birc2, Birc3, Birc7, Xiap, Traf2, Traf3, Traf4, Traf5, Traf6) leads to Evaiding apoptosis [nucleus] (dashed line)
- Pten inhibits PIP3
- Ccne1:Cdk2:Ccne2 complex stimulates Rb1 {P} [nucleus]
- (Abl1, Bcr) stimulates (Crk {P}, Cbl {P}, Crkl {P})
- (Abl1, Bcr) leads to (Stat5a {P}, Stat5b {P})
- (Abl1, Bcr) leads to Grb2
- (Crk {P}, Cbl {P}, Crkl {P}) leads to (Pik3ca, Pik3cb, Pik3cd, Pik3r1, Pik3r2, Pik3r3)
- (Stat5a {P}, Stat5b {P}) -> (Pim2, Bcl2l1, Pim1) (transcription/translation)
- (Pim2, Bcl2l1, Pim1) leads to Evaiding apoptosis [nucleus] (dashed line)
- Grb2 leads to (Sos1, Sos2)
- (Sos1, Sos2) leads to (Hras, Nras, Kras)
- (Hras, Nras, Kras) leads to (Pik3ca, Pik3cb, Pik3cd, Pik3r1, Pik3r2, Pik3r3)
- (Hras, Nras, Kras) leads to Rassf1
- (Hras, Nras, Kras) leads to (Araf, Braf, Raf1)
- (Hras, Nras, Kras) leads to Ralgds
- Rassf1 leads to Mst1
- Rassf1 inhibits Ccnd1 (dashed line)
- Mst1 leads to Evaiding apoptosis [nucleus] (dashed line)
- Ccnd1 leads to Proliferation [nucleus] (dashed line)
- (Araf, Braf, Raf1) stimulates (Map2k1 {P}, Map2k2 {P})
- (Map2k1 {P}, Map2k2 {P}) stimulates (Mapk1 {P}, Mapk3 {P})
- (Mapk1 {P}, Mapk3 {P}) stimulates (Ets1, Fos {P}, Myc {P}, Jun {P})
- (Mapk1 {P}, Mapk3 {P}) stimulates Rps6ka5 {P} [nucleus]
- (Ets1, Fos {P}, Myc {P}, Jun {P}) -> (Mmp1b, Pgf, CXCL8, Vegfd, Vegfa, Vegfb, Vegfc, Mmp2, Mmp3) (transcription/translation)
- (Ets1, Fos {P}, Myc {P}, Jun {P}) -> (Cdk4, Ccnd1) (transcription/translation)
- (Mmp1b, Pgf, CXCL8, Vegfd, Vegfa, Vegfb, Vegfc, Mmp2, Mmp3) leads to Sustained angiogenesis [nucleus] (dashed line)
- (Cdk4, Ccnd1) leads to Proliferation [nucleus] (dashed line)
- Rps6ka5 {P} [nucleus] -> Myc [nucleus] (transcription/translation) (dashed line)
- Ralgds leads to (Rala, Ralb)
- Ralgds leads to (Rhoa, Rac1, Rac2, Rac3)
- (Rala, Ralb) leads to Ralbp1
- (Rala, Ralb) leads to (Pld1, Pld2)
- Ralbp1 inhibits Rac1:Rac2:Rac3:Ccdc42 complex
- (Pld1, Pld2) leads to PA
- (Rhoa, Rac1, Rac2, Rac3) leads to (Mapk8, Mapk9, Mapk10) (dashed line)
- (Mapk8, Mapk9, Mapk10) leads to Evaiding apoptosis [nucleus] (dashed line)
- Ccnd1 [nucleus] leads to Proliferation [nucleus] (dashed line)
- (Kng1, Edn1, F2, Agt) binds (Ednra, Ednrb, Bdkrb1, Bdkrb2)
- (Ednra, Ednrb, Bdkrb1, Bdkrb2) leads to (Gna11, GNAQ)
- (Gna11, GNAQ) leads to (Plcb1, Plcb2, Plcb3, Plcb4)
- (Plcb1, Plcb2, Plcb3, Plcb4) leads to IP3
- (Plcb1, Plcb2, Plcb3, Plcb4) leads to DAG
- IP3 leads to Ca²⁺
- Ca²⁺ leads to (Rasgrp1, Rasgrp2, Rasgrp3, Rasgrp4)
- (Rasgrp1, Rasgrp2, Rasgrp3, Rasgrp4) leads to (Hras, Nras, Kras)
- DAG leads to (Prkca, Prkcb, Prkcg)
- DAG leads to (Rasgrp1, Rasgrp2, Rasgrp3, Rasgrp4)
- (Prkca, Prkcb, Prkcg) leads to (Araf, Braf, Raf1)
- (Epo, Ifna13, Ifng, Il2, Il3, Il4, Il5, Il6, Il7, Il12a, Il12b, Il13, Il15, Il23a) binds (Csf2rb2, Il23a, Epor, Ifnar1, Ifnar2, Ifngr1, Ifngr2, Il2ra, Il2rb, Il2rg, IL3RA, Il4ra, Il5ra, Il6ra, Il6st, Il7r, Il12rb1, Il12rb2, Il13ra1, Il15ra)
- (Csf2rb2, Il23a, Epor, Ifnar1, Ifnar2, Ifngr1, Ifngr2, Il2ra, Il2rb, Il2rg, IL3RA, Il4ra, Il5ra, Il6ra, Il6st, Il7r, Il12rb1, Il12rb2, Il13ra1, Il15ra) leads to (Jak1, Jak2, Jak3)
- (Jak1, Jak2, Jak3) stimulates (Stat3 {P}, Stat1 {P})
- (Stat3 {P}, Stat1 {P}) -> (Pgf, Vegfd, Vegfa, Vegfb, Vegfc) (transcription/translation)
- (Pgf, Vegfd, Vegfa, Vegfb, Vegfc) leads to Sustained angiogenesis [nucleus] (dashed line)
- Spi1 [nucleus] leads to ? [nucleus] (dashed line)
- Runx1 [nucleus] -> AML1 target genes (Csf1r) (transcription/translation)
- AML1 target genes (Csf1r) leads to Block of differentiation [nucleus] (dashed line)
- (Rara, Zbtb16) -> RARa target genes [nucleus] (transcription/translation)
- (Rara, Zbtb16) -> (Ccna2, Ccna1) (transcription/translation)
- (Rara, Zbtb16) leads to Jup
- RARa target genes [nucleus] leads to Block of differentiation [nucleus] (dashed line)
- (Ccna2, Ccna1) leads to Proliferation [nucleus] (dashed line)
- Jup leads to (Ppard (1810013A23Rik), Myc, Ccnd1) (with (Lef1, Tcf7, Tcf7l2, Tcf7l1))
- (Ppard (1810013A23Rik), Myc, Ccnd1) leads to Proliferation [nucleus] (dashed line)
- (Runx1, Runx1t1) -> AML1 target genes (Csf1r) (transcription/translation)
- (Runx1, Runx1t1) inhibits Spi1 [nucleus]
- (Runx1, Runx1t1) inhibits Cebpa [nucleus]
- (Runx1, Runx1t1) leads to Jup
- Spi1 [nucleus] -> PU.1 target genes (Csf3r, Csf1r, Csf2ra) (transcription/translation)
- PU.1 target genes (Csf3r, Csf1r, Csf2ra) leads to Block of differentiation [nucleus] (dashed line)
- Cebpa [nucleus] -> C/EBPa target genes (Myc, Il6, E2f1, E2f2, E2f3, Csf1r) (transcription/translation)
- C/EBPa target genes (Myc, Il6, E2f1, E2f2, E2f3, Csf1r) leads to Block of differentiation [nucleus]
- (Pml, Rara) -> RARa target genes [nucleus] (transcription/translation)
- (Pml, Rara) inhibits Spi1 [nucleus] (dashed line)
- (Pml, Rara) leads to Jup
- Tgfa binds Egfr
- (Alk, Eml4) leads to (Pik3ca, Pik3cb, Pik3cd, Pik3r1, Pik3r2, Pik3r3)
- (Alk, Eml4) leads to (Jak1, Jak2, Jak3)
- (Alk, Eml4) leads to (Hras, Nras, Kras) (dashed line)
- Rassf5 -- Rassf1
- Egf binds Egfr
- (Pdgfa, Pdgfb) binds (Egfr, Pdgfra, Met, Igf1r, Kit, Fgfr1, Flt3, Erbb2, Pdgfrb, Fgfr2, Fgfr3, Fgfr4)
- (Egfr, Pdgfra, Met, Igf1r, Kit, Fgfr1, Flt3, Erbb2, Pdgfrb, Fgfr2, Fgfr3, Fgfr4) leads to (Pik3ca, Pik3cb, Pik3cd, Pik3r1, Pik3r2, Pik3r3)
- (Egfr, Pdgfra, Met, Igf1r, Kit, Fgfr1, Flt3, Erbb2, Pdgfrb, Fgfr2, Fgfr3, Fgfr4) leads to Grb2
- (Egfr, Pdgfra, Met, Igf1r, Kit, Fgfr1, Flt3, Erbb2, Pdgfrb, Fgfr2, Fgfr3, Fgfr4) stimulates (Plcg1 {P}, Plcg2 {P})
- (Plcg1 {P}, Plcg2 {P}) leads to DAG
- (Plcg1 {P}, Plcg2 {P}) leads to IP3
- (Prkca, Prkcb, Prkcg) leads to (Araf, Braf, Raf1) (dashed line)
- (Prkca, Prkcb, Prkcg) leads to (Hras, Nras, Kras) (dashed line)
- (Prkca, Prkcb, Prkcg) leads to Elk1
- IP3 leads to Ca²⁺ (dashed line)
- Ca²⁺ leads to (Prkca, Prkcb, Prkcg)
- Ca²⁺ leads to (CALML1, CALML2, Calml3, Calml4, Calm5, CALML6)
- (CALML1, CALML2, Calml3, Calml4, Calm5, CALML6) leads to (Camk2a, Camk2b, CAMK2D, Camk2g)
- (Igf1, Igf2) binds Igf1r
- (Dapk1, Dapk2, Dapk3) inhibits (Mapk1 {P}, Mapk3 {P})
- Kitl binds Kit
- (Ret, Ccdc6, Ncoa4) leads to (Hras, Nras, Kras) (dashed line)
- Flt3l binds Flt3
- Hgf binds Met
- Rassf1 inhibits (Hras, Nras, Kras)
- Fgf1 binds (Egfr, Pdgfra, Met, Igf1r, Kit, Fgfr1, Flt3, Erbb2, Pdgfrb, Fgfr2, Fgfr3, Fgfr4)
- (Tfg, Ntrk1, Tpm3, Tpr) leads to (Hras, Nras, Kras) (dashed line)
- Ligands binds (Rxra, Rxrb, Rxrg)
- Ligands binds Pparg [nucleus]
- (Rxra, Rxrb, Rxrg) -> Proliferation [nucleus] (transcription/translation)
- (Rxra, Rxrb, Rxrg) -- Pparg:Pax8 complex
- Pparg [nucleus] -> Proliferation [nucleus] (transcription/translation)
- Retinoic Acid binds (Rxra, Rarb, Rxrb, Rxrg)
- (Alk, Eml4) leads to (Plcg1 {P}, Plcg2 {P})
- Estradiol leads to Estradiol
- Estradiol binds (Esr1, Esr2)
- (Esr1, Esr2) stimulates Estradiol [nucleus]
- Estradiol [nucleus] -- (Ncoa3, Jun, Fos, Esr1, Sp1, Esr2, Ncoa1)
- (Ncoa3, Jun, Fos, Esr1, Sp1, Esr2, Ncoa1) -> (Ppard (1810013A23Rik), Myc, Ccnd1) (transcription/translation)

Also drawn, without a connecting line: Fh1

Members (490): Vhl, Vegfd, Txnrd1, Traf1, Tgfbr1, Tgfb1, Tgfa, Tfg, Tert, Terc, Slc2a1, Skp2, Skp1, Rxra, Rhoa, Ret, Rbx1, Rad51, Ptgs2, Ptger1, Ptch1, Prkaca, 1810013A23Rik, Polk, Pml, Pmaip1, Pld1, Pdgfb, Pdgfa, Nqo1, Nos2, Ncoa3, Myc, Msh3, Msh2, Mmp1b, Mlh1, Mecom, Lrp5, Lpar6, Lef1, Kng1, Jun, Jak1, Jag1, Igf1, Hsp90aa1, Hey1, Gnb5, Gadd45g, Peg12, Fos, Fh1, F2, Esr1, Eloc, Elobl, Egln2, Ednra, Edn1, Dvl1, Dll3, Ddb2, Cul2, Ctnnb1, Ctnna1, Ctbp1, Csf3r, Csf1r, Crebbp, Cdk4, Cdh1, Ccnd1, Casp3, Camk2a, Brca2, Birc2, Bcl2l11, Bcl2l1, Bcl2, Bbc3, Bax, Bak1, Bad, Axin1, Arnt, Arhgef12, Apaf1, Adcy1, Abl1, Araf, Rps6kb1, Flt3l, Nfe2l2, Kif7, Rb1, Mapk1, Shh, Fasl, Foxo1, Egfr, Bid, Max, Rac1, Hras, Mdm2, Casp8, Fadd, Fgf1, Stat2, Spi1, Ccne1, Il6, Mitf, Rassf1, Apc2, Cdk2, Pparg, Elk1, Nkx3-1, Cdkn1b, Cebpa, Pik3ca, Nfkb1, Runx1, Cdkn2a, Agt, Itgb1, Smo, Cxcr4, Gna11, Keap1, Zbtb17, Smad4, Crk, Cdkn2b, Jup, Ralgds, Ar, Nfkbia, Smad2, Pim2, E2f1, Rps6ka5, Appl1, Hmox1, Sos1, Tgfbr2, Itga6, Hhip, Stat5a, Casp9, Dcc, Alk, Rara, Prkca, Trp53, Klk1b21, Wnt16, Pdgfra, Gna13, Met, Sufu, Hes1, Stat3, Grb2, Msh6, Pgf, Cks1b, Mapk8, Bmp2, Igf1r, Kitl, Gnas, Rala, Kit, Pten, Fgfr1, Dapk1, Gli1, Erbb2, Plcb1, Rassf5, Gnai1, Ptk2, Epas1, Notch1, Cdkn1a, Hgf, Rasgrp1, Rarb, Ets1, Ralbp1, Rock1, Mtor, Cxcl12, Plcg1, Flt3, Gstp2, Birc5, Flt4, Stat1, Fas, Map2k1, Hdac1, Cycs, Chuk, Csf2ra, Egf, Ccna2, Gsk3b, Jag2, Dll4, Dll1, Gli2, Gli3, Hsp90ab1, Hsp90b1, Notch2, Notch3, Notch4, Bmp4, Ptch2, Hes5, Hey2, Heyl, Egln1, Egln3, Hif1a, Arnt2, Ep300, Vegfa, Vegfb, Vegfc, Tgfb2, Tgfb3, Txnrd2, Txnrd3, Casp7, Smad3, Hdac2, Ctbp2, Gadd45b, Gadd45a, Cdk6, Ccnd2, Ccnd3, E2f2, E2f3, Ccne2, Cul1, Zbtb16, Runx1t1, Ccna1, Tcf7, Tcf7l2, Tcf7l1, Sp1, Esr2, Ncoa1, Rxrb, Rxrg, Pax8, Mmp2, Mmp3, Mapk3, Dapk2, Dapk3, Map2k2, Braf, Raf1, Nras, Kras, Sos2, Pdgfrb, Fgfr2, Fgfr3, Fgfr4, Igf2, Ralb, Pld2, Rac2, Rac3, Mapk9, Mapk10, Ccdc42, Plcg2, Eml4, Prkcb, Prkcg, Ccdc6, Ncoa4, Ntrk1, Tpm3, Tpr, Ctnna3, Ctnna2, Axin2, Apc, Frat2, Dvl2, Dvl3, Lrp6, Ptger2, Ptger3, Ptger4, Agtr1a, Lpar1, F2r, Lpar2, Lpar3, Lpar4, Lpar5, F2rl3, Gna12, Arhgef11, Arhgef1, Plekhg5, Rock2, Gnai2, Gnai3, Adcy2, Adcy3, Adcy4, Adcy5, Adcy6, Adcy7, Adcy8, Adcy9, Prkacb, Gnb1, Gnb2, Gnb3, Gng3, Gng4, Gng5, Gng7, Gng10, Gng11, Gngt1, Pim1, Birc3, Birc7, Xiap, Traf2, Traf3, Traf4, Traf5, Traf6, Gngt2, Gng13, Gng2, Gng12, Gng8, Gnb4, Itga2, Itga2b, Itga3, Itgav, Ednrb, Bdkrb1, Bdkrb2, Gnaq, Plcb2, Plcb3, Plcb4, Jak2, Jak3, Rasgrp2, Rasgrp3, Rasgrp4, Mst1, Stat5b, Stat4, Stat6, Bcr, Cbl, Crkl, Pik3cb, Pik3cd, Pik3r1, Pik3r2, Pik3r3, Akt1, Akt2, Akt3, Ikbkb, Ikbkg, Nfkb2, Rela, Rps6kb2, Calml3, Calml4, Calm5, Camk2b, Camk2d, Camk2g, Wnt4, Wnt1, Wnt2, Wnt3, Wnt5a, Wnt6, Wnt7a, Wnt7b, Wnt8a, Wnt8b, Wnt10b, Wnt11, Wnt2b, Wnt9a, Wnt9b, Wnt10a, Wnt5b, Wnt3a, Fzd10, Fzd2, Fzd5, Fzd3, Fzd1, Fzd4, Fzd6, Fzd7, Fzd8, Fzd9, Lamc3, Col4a1, Col4a2, Col4a3, Col4a4, Col4a5, Col4a6, Fn1, Lama1, Lama2, Lama3, Lama4, Lama5, Lamb1,
Lamb2, Lamb3, Lamc1, Lamc2, Gsto2, Gsta3, Gsta1, Gsta2, Gsta4, Gstm3, Gstm7, Gstm5, Gstm4, Gstt1, Gstt2, Mgst1, Mgst2, Mgst3, Gsto1, Epo, Ifna13, Ifng, Il2, Il3, Il4, Il5, Il7, Il12a, Il12b, Il13, Il15, Il23a, Csf2rb2, Epor, Ifnar1, Ifnar2, Ifngr1, Ifngr2, Il2ra, Il2rb, Il2rg, Il3ra, Il4ra, Il5ra, Il6ra, Il6st, Il7r, Il12rb1, Il12rb2, Il13ra1, Il15ra

Compounds: PIP3 (KEGG Compound C05981), Hydroperoxyl radical (KEGG Compound C21641), Cholesterol (HMDB00067), cAMP (CHEBI:17489), PA (KEGG Compound C00416), Estradiol (HMDB00151), Superoxide (HMDB02168), fumarate (CHEBI:29806), Testosterone (HMDB00234), Ca²⁺ (CHEBI:29108), IP3 (KEGG Compound C01245), Nitric oxide (HMDB03378), Dehydroepiandrosterone (HMDB00077), DAG (KEGG Compound C00165), PGE2 (HMDB01220), DNA (CHEBI:16991), Acrolein (KEGG Compound C01471), Retinoic Acid (CHEBI:15367), Progesterone (HMDB01830), Hydrogen peroxide (HMDB03125), Hydroxyl radical (KEGG Compound C16844), Dihydrotestosterone (HMDB02961), Flutamide (HMDB14642), Androstenedione (HMDB00053), Cortisol (HMDB00063), Cortisone (HMDB02802), Malate (CHEBI:30797), 4-HNE (KEGG Compound C21642)

Linked pathways: Notch signaling pathway; Hedgehog signaling pathway; TGF-beta signaling pathway; VEGF signaling pathway; Wnt signaling pathway; MAPK signaling pathway; Estrogen signaling pathway; Focal adhesion; mTOR signaling pathway; p53 signaling pathway; Calcium signaling pathway; Apoptosis; Adherens junction; PPAR signaling pathway; cAMP signaling pathway; Cell cycle; PI3K-Akt signaling pathway; Jak-STAT signaling pathway; HIF-1 signaling pathway
Diagram labels: Oxidative or electrophilic stress; Mitochondria
References:
- Pathways in cancer https://www.kegg.jp/dbget-bin/www_bget?pathway+hsa05200. KEGG Pathway hsa05200